A KEGG organism pathway
Organism: Agromyces endophyticus (Prokaryotes > Bacteria > Actinomycetota > Agromyces)
Projected from a reference pathway through KEGG orthologs, so not all of it need apply to this organism.
Only part of this genome's gene assignments is listed here.

[Genes]
  rplK (MUN74_05775): large subunit ribosomal protein L11 [K02867]
  rplN (MUN74_13340): large subunit ribosomal protein L14 [K02874]
  rplP (MUN74_13325): large subunit ribosomal protein L16 [K02878]
  rplT (MUN74_00965): large subunit ribosomal protein L20 [K02887]
  rplX (MUN74_13345): large subunit ribosomal protein L24 [K02895]
  rpmB (MUN74_09260): large subunit ribosomal protein L28 [K02902]
  rpmG (MUN74_09265): large subunit ribosomal protein L33 [K02913]
  rpmJ (MUN74_13410): large subunit ribosomal protein L36 [K02919]
  rpsA (MUN74_17575): small subunit ribosomal protein S1 [K02945]
  rpsL (MUN74_13255): small subunit ribosomal protein S12 [K02950]
  rpsS (MUN74_13310): small subunit ribosomal protein S19 [K02965]
  rpsG (MUN74_13260): small subunit ribosomal protein S7 [K02992]
  rpsH (MUN74_13355): small subunit ribosomal protein S8 [K02994]

Name of this pathway: Ribosome - Agromyces endophyticus
KEGG pathway aeg03010
Class: Genetic Information Processing > Translation
